# Exopolysaccharide biosynthesis - Bacillus anthracis H9401
KEGG pathway bax00543
Organism: Bacillus anthracis H9401 (Prokaryotes > Bacteria > Bacilli > Bacillus)
Projected from a reference pathway through KEGG orthologs, so not all of it need apply to this organism.
Class: Metabolism > Glycan biosynthesis and metabolism

Genes:
- H9401_5183: Glycosyl transferase, group 4 family protein [K02851; EC 2.7.8.33, 2.7.8.35]
- H9401_0846: Alginate O-acetyltransferase [K19294]
- H9401_0847: Alginate O-acetyltransferase [K19294]
- H9401_0082: Serine O-acetyltransferase [K00640; EC 2.3.1.30]
